Coenzyme A biosynthesis in Aurantibacter aestuarii

Class: Cofactor biosynthesis. Proteins placed by automatic annotation (unreviewed entries).

Sub-pathway: CoA from (R)-pantothenate
Step 1 of 5: pantothenate kinase (EC 2.7.1.33). Genes: coaX (C7H52_05380, A0A2T1NE53)
  (R)-pantothenate + ATP = (R)-4'-phosphopantothenate + ADP + H(+) [RHEA:16373]
Step 3 of 5: phosphopantothenoylcysteine decarboxylase (EC 4.1.1.36); phosphopantothenate--cysteine ligase (CTP) (EC 6.3.2.5). Genes: coaBC (C7H52_09025, A0A2T1N992)
  N-[(R)-4-phosphopantothenoyl]-L-cysteine + H(+) = (R)-4'-phosphopantetheine + CO2 [RHEA:16793]
  (R)-4'-phosphopantothenate + L-cysteine + CTP = N-[(R)-4-phosphopantothenoyl]-L-cysteine + CMP + diphosphate + H(+) [RHEA:19397]
Step 4 of 5: pantetheine-phosphate adenylyltransferase (EC 2.7.7.3). Genes: coaD (C7H52_12850, A0A2T1N5M0)
  (R)-4'-phosphopantetheine + ATP + H(+) = 3'-dephospho-CoA + diphosphate [RHEA:19801]
Step 5 of 5: dephospho-CoA kinase (EC 2.7.1.24). Genes: coaE (C7H52_07285, A0A2T1N8A9)
  3'-dephospho-CoA + ATP = ADP + CoA + H(+) [RHEA:18245]
